A KEGG organism pathway
Organism: Dasypus novemcinctus (nine-banded armadillo) (Eukaryotes > Animals > Mammals > other Eutheria)
Genes are placed on KEGG's reference pathway by orthology. The organism may not use every step.

[Interactions and regulation (reference wiring, genes placed by orthology)]
* IFNG activates IFNGR1/IFNGR2.
* IFNGR1/IFNGR2 activates STAT1.
* IFNGR1/IFNGR2 binds JAK1/JAK2.
* STAT1 induces expression of IFNG and IL12RB1/IL12RB2.
* The complex of NFKB1 + RELA induces expression of IFNG.
* IL12A/IL12B activates IL12RB1/IL12RB2.
* IL12RB1/IL12RB2 activates STAT4.
* IL12RB1/IL12RB2 binds JAK2 and TYK2.
* STAT4 induces expression of IFNG and IL12RB1/IL12RB2.
* CD4 binds LCK.
* LCK activates ZAP70.
* ZAP70 activates LAT.
* LAT activates PLCG1.
* PLCG1 activates D-myo-Inositol 1,4,5-trisphosphate and Diacylglycerol.
* Diacylglycerol activates PRKCQ.
* PRKCQ indirectly activates CHUK/IKBKB/IKBKG.
* CHUK/IKBKB/IKBKG phosphorylates NFKBIB/NFKBIA.
* Calcium cation activates PPP3CC group (PPP3CC, PPP3CA, PPP3CB, PPP3R2).
* PPP3CC group activates NFATC2/NFATC1/NFATC3 by dephosphorylation.
* NFATC2/NFATC1/NFATC3 induces expression of IFNG, IL12RB1/IL12RB2, GATA3, IL2RA, IL4R, IL4, IL2 and IL5.
* 101415145 [MHC2] group (101415145 [MHC2], 101415573 [MHC2], 101417015 [MHC2], 101417743 [MHC2], 101421271 [MHC2], 101421706 [MHC2], 101433781 [MHC2], 101435501 [MHC2], 101435917 [MHC2], 101436345 [MHC2], 101437028 [MHC2], 101437751 [MHC2], 101438478 [MHC2], 101440773 [MHC2], 101443412 [MHC2]) activates CD247.
* CD247 binds ZAP70.
* MAPK1/MAPK3 activates FOS by phosphorylation.
* FOS induces expression of IFNG, IL12RB1/IL12RB2, GATA3, IL2RA, IL4R, IL4, IL2 and IL5.
* NFKB1/RELA dissociates from NFKBIB/NFKBIA.
* NFKB1/RELA induces expression of IFNG, IL12RB1/IL12RB2, GATA3, IL2RA, IL4R, IL4, IL2 and IL5.
* IL2 activates IL2RA/IL2RB/IL2RG.
* IL2RA/IL2RB/IL2RG activates STAT5A/STAT5B.
* IL2RA/IL2RB/IL2RG binds JAK1/JAK3.
* STAT5A/STAT5B induces expression of GATA3, IL2RA, IL4R, IL4 and IL2.
* MAPK12 group (MAPK12, MAPK11, MAPK14, MAPK13) activates JUN by phosphorylation.
* JUN induces expression of IFNG, IL12RB1/IL12RB2, GATA3, IL2RA, IL4R, IL4, IL2 and IL5.
* MAPK10/MAPK8/MAPK9 activates JUN by phosphorylation.
* IL4 activates IL4R.
* IL4R activates STAT6.
* IL4R binds JAK1/JAK3.
* STAT6 induces expression of GATA3, IL2RA, IL4R, IL4 and IL2.
* GATA3 induces expression of GATA3, IL2RA, IL4R, IL4, IL2, IL5 and MAF.
* GATA3 represses expression of IL12RB1/IL12RB2.
* JAG1/JAG2 activates NOTCH1/NOTCH2.
* NOTCH1/NOTCH2 activates the complex of MAML3/MAML2/MAML1 + RBPJL/RBPJ.
* The complex of MAML3/MAML2/MAML1 + RBPJL/RBPJ induces expression of GATA3 and IL4.
* MAF induces expression of IL2RA, IL4R and IL4.

[Genes]
* PLCG1 (101411498): 1-phosphatidylinositol 4,5-bisphosphate phosphodiesterase gamma-1 [K01116; EC 3.1.4.11]
* NFKB1 (101437556): LOW QUALITY PROTEIN: nuclear factor NF-kappa-B p105 subunit [K02580]
* NFKBIB (101425701): NF-kappa-B inhibitor beta [K02581]
* NOTCH1 (101426255): LOW QUALITY PROTEIN: neurogenic locus notch homolog protein 1 [K02599]
* PPP3CC (101420075): LOW QUALITY PROTEIN: serine/threonine-protein phosphatase 2B catalytic subunit gamma isoform [K04348; EC 3.1.3.16]
* PPP3CA (101427629): serine/threonine-protein phosphatase 2B catalytic subunit alpha isoform isoform X1 [K04348; EC 3.1.3.16]
* PPP3CB (101435854): serine/threonine-protein phosphatase 2B catalytic subunit beta isoform isoform X1 [K04348; EC 3.1.3.16]
* MAPK1 (101430570): mitogen-activated protein kinase 1 [K04371; EC 2.7.11.24]
* MAPK3 (101435742): mitogen-activated protein kinase 3 [K04371; EC 2.7.11.24]
* FOS (101431782): proto-oncogene c-Fos [K04379]
* MAPK10 (101416102): mitogen-activated protein kinase 10 isoform X1 [K04440; EC 2.7.11.24]
* MAPK8 (101421932): mitogen-activated protein kinase 8 isoform X1 [K04440; EC 2.7.11.24]
* MAPK9 (101423710): mitogen-activated protein kinase 9 [K04440; EC 2.7.11.24]
* MAPK12 (101415496): mitogen-activated protein kinase 12 isoform X2 [K04441; EC 2.7.11.24]
* MAPK11 (101416217): mitogen-activated protein kinase 11 isoform X1 [K04441; EC 2.7.11.24]
* MAPK14 (101425795): mitogen-activated protein kinase 14 isoform X1 [K04441; EC 2.7.11.24]
* MAPK13 (101426841): mitogen-activated protein kinase 13 isoform X2 [K04441; EC 2.7.11.24]
* NFATC1 (101427882): LOW QUALITY PROTEIN: nuclear factor of activated T-cells, cytoplasmic 1 [K04446]
* JAK2 (101416389): tyrosine-protein kinase JAK2 [K04447; EC 2.7.10.2]
* JUN (101412001): transcription factor AP-1 [K04448]
* CHUK (101429772): inhibitor of nuclear factor kappa-B kinase subunit alpha isoform X1 [K04467; EC 2.7.11.10]
* IFNG (101422877): interferon gamma [K04687]
* NFKBIA (101412730): LOW QUALITY PROTEIN: NF-kappa-B inhibitor alpha [K04734]
* RELA (101417885): transcription factor p65 [K04735]
* IL12RB1 (101432301): interleukin-12 receptor subunit beta-1 [K05063]
* IL12RB2 (101417500): interleukin-12 receptor subunit beta-2 [K05064]
* IL2RA (101410814): interleukin-2 receptor subunit alpha [K05068]
* IL2RB (101440447): interleukin-2 receptor subunit beta [K05069]
* IL2RG (101437298): cytokine receptor common subunit gamma isoform X1 [K05070]
* IL4R (101433800): interleukin-4 receptor subunit alpha [K05071]
* IFNGR1 (101416634): interferon gamma receptor 1 [K05132]
* IFNGR2 (101425494): interferon gamma receptor 2 [K05133]
* IL12A (101425226): LOW QUALITY PROTEIN: interleukin-12 subunit alpha [K05406]
* IL12B (101432053): interleukin-12 subunit beta [K05425]
* IL5 (101444845): interleukin-5 [K05428]
* IL2 (101413757): interleukin-2 precursor [K05429]
* IL4 (101420628): interleukin-4 [K05430]
* LCK (101445129): tyrosine-protein kinase Lck [K05856; EC 2.7.10.2]
* DLL4 (101427911): delta [K06051]
* DLL1 (101436535): delta [K06051]
* DLL3 (101440620): delta [K06051]
* JAG1 (101446816): protein jagged-1 [K06052]
* RBPJL (101418842): recombining binding protein suppressor of hairless-like protein [K06053]
* RBPJ (101431819): recombining binding protein suppressor of hairless isoform X2 [K06053]
* MAML3 (101419603): mastermind-like protein 3 isoform X1 [K06061]
* MAML2 (101425725): mastermind-like protein 2 [K06061]
* MAML1 (101437332): mastermind-like protein 1 isoform X2 [K06061]
* PPP3R2 (101440970): calcineurin subunit B type 2 [K06268]
* CD3D (101413471): T-cell surface glycoprotein CD3 delta chain [K06450]
* CD3E (101421796): T-cell surface glycoprotein CD3 epsilon chain [K06451]
* CD3G (101412450): T-cell surface glycoprotein CD3 gamma chain isoform X1 [K06452]
* CD247 (101425248): T-cell surface glycoprotein CD3 zeta chain isoform X1 [K06453]
* CD4 (101411381): T-cell surface glycoprotein CD4 isoform X1 [K06454]
* 101415145: MHC class II antigen [K06752]
* 101415573: MHC class II antigen [K06752]
* 101417015: MHC class II antigen [K06752]
* 101417743: MHC class II antigen [K06752]
* 101421271: MHC class II antigen [K06752]
* 101421706: MHC class II antigen [K06752]
* 101433781: MHC class II antigen [K06752]
* 101435501: MHC class II antigen [K06752]
* 101435917: MHC class II antigen [K06752]
* 101436345: MHC class II antigen [K06752]
* 101437028: MHC class II antigen [K06752]
* 101437751: MHC class II antigen [K06752]
* 101438478: MHC class II antigen [K06752]
* 101440773: MHC class II antigen [K06752]
* 101443412: MHC class II antigen [K06752]
* IKBKB (101411204): inhibitor of nuclear factor kappa-B kinase subunit beta isoform X1 [K07209; EC 2.7.11.10]
* IKBKG (101439489): NF-kappa-B essential modulator isoform X1 [K07210]
* ZAP70 (101423099): tyrosine-protein kinase ZAP-70 [K07360; EC 2.7.10.2]
* LAT (101417876): linker for activation of T-cells family member 1 [K07362]
* MAF (101430372): transcription factor Maf [K09035]
* RUNX3 (101431585): runt-related transcription factor 3 [K09279]
* JAK1 (101432776): LOW QUALITY PROTEIN: tyrosine-protein kinase JAK1 [K11217; EC 2.7.10.2]
* JAK3 (101430345): Janus kinase 3 [K11218; EC 2.7.10.2]
* TYK2 (101428688): LOW QUALITY PROTEIN: non-receptor tyrosine-protein kinase TYK2 [K11219; EC 2.7.10.2]
* STAT1 (101436399): signal transducer and activator of transcription 1-alpha/beta [K11220]
* STAT4 (101435559): LOW QUALITY PROTEIN: signal transducer and activator of transcription 4 [K11222]
* STAT5A (101443775): signal transducer and activator of transcription 5A isoform X2 [K11223]
* STAT5B (101419007): signal transducer and activator of transcription 5B [K11224]
* STAT6 (101445221): signal transducer and activator of transcription 6 [K11225]
* NFATC2 (101417008): nuclear factor of activated T-cells, cytoplasmic 2 isoform X1 [K17332]
* NFATC3 (101424450): nuclear factor of activated T-cells, cytoplasmic 3 isoform X2 [K17333]
* GATA3 (101422753): trans-acting T-cell-specific transcription factor GATA-3 isoform X1 [K17895]
* PRKCQ (101410614): protein kinase C theta type [K18052; EC 2.7.11.13]
* NOTCH2 (101438192): neurogenic locus notch homolog protein 2 [K20994]
* JAG2 (101445434): jagged-2 [K21635]

This pathway is Th1 and Th2 cell differentiation - Dasypus novemcinctus (nine-banded armadillo).
KEGG pathway dnm04658
Class: Organismal Systems > Immune system
